Mureine biosynthesis in Neptunomonas concharum JCM17730

Genome GCF_008630635.1 (Gammaproteobacteria); 11 of 11 orthologous groups present.

- MurA, UDP-N-acetylglucosamine enolpyruvyl transferase (COG0766; EC 2.5.1.7): F0U83_RS12355 (WP_138986917.1, 420 aa)
  phosphoenolpyruvate + UDP-N-acetyl-alpha-D-glucosamine = UDP-N-acetyl-3-O-(1-carboxyvinyl)-alpha-D-glucosamine + phosphate
- MurB, UDP-N-acetylmuramate dehydrogenase (COG0812; 1.3.1.98): F0U83_RS06675 (WP_138988466.1, 339 aa)
  UDP-N-acetyl-alpha-D-muramate + NADP(+) = UDP-N-acetyl-3-O-(1-carboxyvinyl)-alpha-D-glucosamine + NADPH + H(+)
- MurC, UDP-N-acetylmuramate-alanine ligase (COG0773; EC 6.3.2.8): F0U83_RS04525 (WP_138988895.1, 481 aa), F0U83_RS13025 (WP_138986797.1, 461 aa)
  UDP-N-acetyl-alpha-D-muramate + L-alanine + ATP = UDP-N-acetyl-alpha-D-muramoyl-L-alanine + ADP + phosphate + H(+)
- MurD, UDP-N-acetylmuramoylalanine-D-glutamate ligase (COG0771; EC 6.3.2.9): F0U83_RS04510 (WP_138988897.1, 450 aa)
  UDP-N-acetyl-alpha-D-muramoyl-L-alanine + D-glutamate + ATP = UDP-N-acetyl-alpha-D-muramoyl-L-alanyl-D-glutamate + ADP + phosphate + H(+)
- MurE, UDP-N-acetylmuramyl tripeptide synthase (COG0769; EC 6.3.2.13): F0U83_RS04495 (WP_246077905.1, 509 aa)
  UDP-N-acetyl-alpha-D-muramoyl-L-alanyl-D-glutamate + meso-2,6-diaminopimelate + ATP = UDP-N-acetyl-alpha-D-muramoyl-L-alanyl-gamma-D-glutamyl-meso-2,6-diaminopimelate + ADP + phosphate + H(+)
- MurF, UDP-N-acetylmuramyl pentapeptide synthase (COG0770; EC 6.3.2.10): F0U83_RS04500 (WP_211343718.1, 454 aa)
  UDP-N-acetyl-alpha-D-muramoyl-L-alanyl-gamma-D-glutamyl-L-lysine + D-alanyl-D-alanine + ATP = UDP-N-acetyl-alpha-D-muramoyl-L-alanyl-gamma-D-glutamyl-L-lysyl-D-alanyl-D-alanine + ADP + phosphate + H(+)
- Rfe, UDP-N-acetylmuramyl pentapeptide phosphotransferase/UDP-N-acetylglucosamine-1-phosphate transferase (COG0472; EC 2.7.8.13): F0U83_RS03580 (WP_138986561.1, 340 aa), F0U83_RS04505 (WP_138988898.1, 360 aa)
  UDP-N-acetyl-alpha-D-muramoyl-L-alanyl-gamma-D-glutamyl-L-lysyl-D-alanyl-D-alanine + di-trans,octa-cis-undecaprenyl phosphate = Mur2Ac(oyl-L-Ala-gamma-D-Glu-L-Lys-D-Ala-D-Ala)-di-trans,octa-cis-undecaprenyl diphosphate + UMP
- MurG, UDP-N-acetylglucosamine:LPS N-acetylglucosamine transferase (COG0707; EC 2.4.1.227): F0U83_RS04520 (WP_138988896.1, 361 aa)
  Mur2Ac(oyl-L-Ala-gamma-D-Glu-L-Lys-D-Ala-D-Ala)-di-trans,octa-cis-undecaprenyl diphosphate + UDP-N-acetyl-alpha-D-glucosamine = beta-D-GlcNAc-(1->4)-Mur2Ac(oyl-L-Ala-gamma-D-Glu-L-Lys-D-Ala-D-Ala)-di-trans,octa-cis-undecaprenyl diphosphate + UDP + H(+)
- MurI, Glutamate racemase (COG0796; EC 5.1.1.3): F0U83_RS13500 (WP_138987766.1, 289 aa)
  L-glutamate = D-glutamate
- DdlA, D-alanine-D-alanine ligase (COG1181; EC 6.3.2.4): F0U83_RS04530 (WP_138988894.1, 315 aa)
  2 D-alanine + ATP = D-alanyl-D-alanine + ADP + phosphate + H(+)
- Alr, Alanine racemase (COG0787; EC 5.1.1.1): F0U83_RS05615 (WP_138988605.1, 358 aa)
  L-alanine = D-alanine
